MapMan bin: Chromatin organisation > post-translational histone modification > histone acetylation > HD1-type histone deacetylase family > class-I histone deacetylase activities > SNL-HDA19 histone deacetylase complex > deacetylase component HDA19
Species: Solanum lycopersicum
Database: MapMan bin assignment (MapMan store resource 539)
Identifier: 12.3.2.3.1.2.1
Parent bin: Chromatin organisation > post-translational histone modification > histone acetylation > HD1-type histone deacetylase family > class-I histone deacetylase activities > SNL-HDA19 histone deacetylase complex

Genes assigned to this bin (3):
- HDA1 (histone deacetylase 1)
- HDA3 (histone deacetylase)
- LOC101256864 (histone deacetylase 6-like)
